Molybdopterin biosynthesis in Stanieria cyanosphaera PCC 7437

Class: Cofactor biosynthesis. Proteins placed by automatic annotation (unreviewed entries).

Member: molybdopterin molybdotransferase (EC 2.10.1.1). Genes: Sta7437_3278 (K9XW20)
  adenylyl-molybdopterin + molybdate = Mo-molybdopterin + AMP + H(+) [RHEA:35047]
Member: GTP 3',8-cyclase (EC 4.1.99.22). Genes: moaA (Sta7437_3260, K9XYK8)
  GTP + AH2 + S-adenosyl-L-methionine = (8S)-3',8-cyclo-7,8-dihydroguanosine 5'-triphosphate + 5'-deoxyadenosine + L-methionine + A + H(+) [RHEA:49576]
Member: cyclic pyranopterin monophosphate synthase (EC 4.6.1.17). Genes: moaC (Sta7437_1981, K9XSL4)
  (8S)-3',8-cyclo-7,8-dihydroguanosine 5'-triphosphate = cyclic pyranopterin phosphate + diphosphate [RHEA:49580]
Other members. Genes: Sta7437_0536 (K9XNF4), Sta7437_3950 (K9Y0G7)
